One subsystem of EMBL GEMs Salinihabitans flavidus DSM 27842, a genome-scale metabolic model of Salinihabitans flavidus DSM 27842: 10 reactions and 10 genes.
The model file names no subsystems; reactions are grouped by the subsystem or pathway that their identifiers have in BiGG, VMH, KEGG or MetaCyc, so a group may be only a fragment of its pathway.

- L-Alanine + Glyoxylate <=> Glycine + Pyruvate in the cytosol. Alanine glyoxylate aminotransferase  irreversible (EC 2.6.1.44), encoded by WP_093114624.1.
- L-Serine + 5,6,7,8-Tetrahydrofolate <=> Glycine + H2O + 5,10-Methylenetetrahydrofolate in the cytosol. Glycine hydroxymethyltransferase, reversible (EC 2.1.2.1), encoded by WP_093116830.1.
- Acetyl-CoA + Glycine <=> L-2-Amino-3-oxobutanoate + CoA in the cytosol. Glycine C-acetyltransferase (EC 2.3.1.37), encoded by WP_093117249.1.
- ATP + (R)-Glycerate => D-Glycerate 2-phosphate + ADP + H+ in the cytosol. Glycerate kinase (EC 2.7.1.31), encoded by WP_093117661.1.
- 3-Phospho-D-glycerate + NAD+ => 3-Phosphohydroxypyruvate + H+ + NADH in the cytosol. Phosphoglycerate dehydrogenase (EC 1.1.1.95), encoded by WP_093114771.1.
- 3-Phosphohydroxypyruvate + L-Glutamate => 2-Oxoglutarate + O-Phospho-L-serine in the cytosol. Phosphoserine transaminase (EC 2.6.1.52), encoded by WP_093114772.1.
- H2O + O-Phospho-L-serine => Phosphate + L-Serine in the cytosol. Phosphoserine phosphatase (L-serine) (EC 3.1.3.3), encoded by WP_093114942.1.
- L-Serine => Ammonium + Pyruvate in the cytosol. L-serine deaminase (EC 4.3.1.19), encoded by WP_093117179.1 or WP_093118487.1.
- H2O + O2 + Sarcosine => Formaldehyde + Glycine + Hydrogen peroxide in the cytosol. Sarcosine oxidase (EC 1.5.3.1), encoded by WP_093117293.1.
- D-Serine => Ammonium + Pyruvate in the cytosol. D-serine deaminase (EC 4.3.1.18), encoded by WP_093118487.1.

Genes: WP_093114624.1, WP_093116830.1, WP_093117249.1, WP_093117661.1, WP_093114771.1, WP_093114772.1, WP_093114942.1, WP_093117293.1, WP_093118487.1, WP_093117179.1

Subsystem: Glycine and Serine Metabolism